D-Glutamine and D-glutamate metabolism in Photobacterium phosphoreum
Subsystem of Photobacterium_phosphoreum_S20_bc16__testmultiplegenomes.RAST.fbamodel (TheMEMOLab/SalmonMicrobialGenomeAtlas_SMGA), a genome-scale metabolic model of Photobacterium phosphoreum. It holds 3 reactions and 3 genes.
The model file names no subsystems; reactions are grouped by the subsystem or pathway that their identifiers have in BiGG, VMH, KEGG or MetaCyc, so a group may be only a fragment of its pathway.

- ATP + L-Alanine + UDP-MurNAc -> ADP + Phosphate + H+ + UDP-N-acetylmuramoyl-L-alanine in the cytosol_0. UDP-N-acetylmuramate:L-alanine ligase (ADP-forming) (EC 6.3.2.8), encoded by Photobacterium_phosphoreum_S20_bc16__testmultiplegenomes.RAST.CDS.2154.
- ATP + D-Glutamate + UDP-N-acetylmuramoyl-L-alanine -> ADP + Phosphate + H+ + UDP-N-acetylmuramoyl-L-alanyl-D-glutamate in the cytosol_0. UDP-N-acetylmuramoyl-L-alanine:D-glutamate ligase(ADP-forming) (EC 6.3.2.9), encoded by Photobacterium_phosphoreum_S20_bc16__testmultiplegenomes.RAST.CDS.2151.
- L-Glutamate <-> D-Glutamate in the cytosol_0. glutamate racemase (EC 5.1.1.3), encoded by Photobacterium_phosphoreum_S20_bc16__testmultiplegenomes.RAST.CDS.1638.

Genes: Photobacterium_phosphoreum_S20_bc16__testmultiplegenomes.RAST.CDS.2154, Photobacterium_phosphoreum_S20_bc16__testmultiplegenomes.RAST.CDS.2151, Photobacterium_phosphoreum_S20_bc16__testmultiplegenomes.RAST.CDS.1638